Coenzyme F420 biosynthesis in Halobacterium hubeiense

Class: Cofactor biosynthesis. Proteins placed by automatic annotation (unreviewed entries).

Member: coenzyme F420-1:gamma-L-glutamate ligase (EC 6.3.2.34); coenzyme F420-0:L-glutamate ligase (EC 6.3.2.31). Genes: cofE (HHUB_1107, A0A0U5GY53)
  oxidized coenzyme F420-1 + GTP + L-glutamate = oxidized coenzyme F420-2 + GDP + phosphate + H(+) [RHEA:30523]
  oxidized coenzyme F420-0 + GTP + L-glutamate = oxidized coenzyme F420-1 + GDP + phosphate + H(+) [RHEA:30555]
Member: 2-phospho-L-lactate guanylyltransferase (EC 2.7.7.68). Genes: cofC (HHUB_3261, A0A0U5H4Z7)
  (2S)-2-phospholactate + GTP + H(+) = (2S)-lactyl-2-diphospho-5'-guanosine + diphosphate [RHEA:63424]
Member: 2-phospho-L-lactate transferase (EC 2.7.8.28). Genes: cofD (HHUB_2871, A0A0U5H5G5)
  (2S)-lactyl-2-diphospho-5'-guanosine + 7,8-didemethyl-8-hydroxy-5-deazariboflavin = oxidized coenzyme F420-0 + GMP + H(+) [RHEA:63444]
Other members. Genes: HHUB_2471 (A0A0U5H5E5)
